One subsystem of EMBL GEMs Roseobacter denitrificans OCh 114, a genome-scale metabolic model of Roseobacter denitrificans OCh 114: 3 reactions and 3 genes.
The model file names no subsystems; reactions are grouped by the subsystem or pathway that their identifiers have in BiGG, VMH, KEGG or MetaCyc, so a group may be only a fragment of its pathway.

1. L-alanine dehydrogenase, EC 1.4.1.1
   L-Alanine + H2O + NAD+ -> H+ + NADH + Ammonium + Pyruvate  (cytosol)
   Genes: WP_011567319.1

2. Ornithine transacetylase, EC 2.3.1.35
   N2-Acetyl-L-ornithine + L-Glutamate <-> N-Acetyl-L-glutamate + Ornithine  (cytosol)
   Genes: WP_011566725.1 or WP_011569256.1

3. Phosphoserine:homoserine phosphotransferase
   L-Homoserine + O-Phospho-L-serine -> O-Phospho-L-homoserine + L-Serine  (cytosol)

Subsystem: Amino Acid Metabolism